Folate biosynthesis in Chitinimonas arctica R3-44

Genome GCF_007431345.1 (Betaproteobacteria); 8 of 9 orthologous groups present.

- FolE, GTP cyclohydrolase I (COG0302; EC 3.5.4.16): FNU76_RS20450 (WP_223879115.1, 241 aa)
- FolE2, GTP cyclohydrolase II (COG1469; EC 3.5.4.16): FNU76_RS16670 (WP_144279235.1, 270 aa)
- NIF3, GTP cyclohydrolase II (COG0327; EC 3.5.4.16): FNU76_RS08945 (WP_308418629.1, 243 aa)
- FolB, Dihydroneopterin aldolase (COG1539; EC 4.1.2.25): FNU76_RS22330 (WP_144280249.1, 119 aa)
- FolK, 7,8-dihydro-6-hydroxymethylpterin-pyrophosphokinase (COG0801; EC 2.7.6.3): FNU76_RS14240 (WP_144278814.1, 159 aa)
- FolP, Dihydropteroate synthase (COG0294; EC 2.5.1.15): FNU76_RS15485 (WP_144279033.1, 276 aa)
- FolC, Folylpolyglutamate synthase/Dihydrofolate synthase (COG0285; EC 6.3.2.12;EC 6.3.2.17): FNU76_RS02620 (WP_143856261.1, 421 aa)
- FolA, Dihydrofolate reductase (COG0262; EC 1.5.1.3): FNU76_RS18010 (WP_144279474.1, 160 aa)
Not found in this genome: PhoA (COG1785)
